D-myo-inositol (1,4,5)-trisphosphate degradation

Organism: Citrullus lanatus subsp. vulgaris cv. Charleston Gray
Source: WatermelonCyc enzyme list, placed on PMN pathways by enzyme name (computationally predicted pathway/genome database)

Steps:
1. H2O + D-myo-inositol (1,4,5)-trisphosphate => D-myo-inositol (1,4)-bisphosphate + phosphate (EC 3.1.3.56; 3.1.3.56-RXN)
   enzyme: Ins(1,4,5)P3 5-phosphatase, encoded by CLCG11G013020, CLCG10G001870
2. D-myo-inositol (1,4)-bisphosphate + H2O => phosphate + 1D-myo-inositol 4-monophosphate (EC 3.1.3.57; 3.1.3.57-RXN)
   enzyme: inositol 1,4-bisphosphate 1-phosphatase, encoded by CLCG01G015360, CLCG01G022470
3. 1D-myo-inositol 4-monophosphate + H2O => myo-inositol + phosphate (EC 3.1.3.25; RXN-10952)
   no enzyme is linked to this step in the database

Genes (4): CLCG11G013020, CLCG10G001870, CLCG01G015360, CLCG01G022470

Identifier: PWY-6363
Pathway class: Cyclitol Degradation
Linked pathways: myo-inositol -> 3-phosphoinositide biosynthesis -> D-myo-inositol (1,4,5)-trisphosphate biosynthesis; D-myo-inositol (1,4,5)-trisphosphate -> D-myo-inositol (1,4,5)-trisphosphate biosynthesis
Evidence in the reference record: computational

Summary (from the reference record of this pathway):
Summary from MetaCyc: D-myo-inositol (1,4,5)-trisphosphate is a secondary messenger molecule used in signal transduction and lipid signaling in eukaryotic cells. It mediates the biological response of a large number of hormones and neurotransmitters in target cells by regulating calcium release from intracellular stores. D-myo-inositol (1,4,5)-trisphosphate is synthesized by hydrolysis of phosphatidylinositol 4,5-bisphosphate (PIP2), a phospholipid that is located in the plasma membrane, by the action of phospholipase C, as described in D-myo-inositol (1,4,5)-trisphosphate biosynthesis. Once formed, the levels of D-myo-inositol (1,4,5)-trisphosphate are tightly regulated by two mechanisms. In the first mechanism, which is described in this pathway, the compound is dephosphorylated in three successive steps, via D-myo-inositol (1,4)-bisphosphate and 1D-myo-inositol 4-monophosphate [PMID 6285891, 6095097], providing myo-inositol that can be recycled to the plasma membrane as posphatidylinositol. In the second mechanism, D-myo-inositol (1,4,5)-trisphosphate is phosphorylated further to generate additional phosphoinositol compounds, many of which play key roles in various cellular processes (see D-myo-inositol (1,3,4)-trisphosphate biosynthesis).
